Nitrate reduction (assimilation) in Moritella yayanosii

Class: Nitrogen metabolism. Proteins placed by automatic annotation (unreviewed entries).

Member: nitrite reductase (cytochrome; ammonia-forming) (EC 1.7.2.2). Genes: nrfA (MORIYA_0581, A0A330LKB4)
  6 Fe(III)-[cytochrome c] + NH4(+) + 2 H2O = 6 Fe(II)-[cytochrome c] + nitrite + 8 H(+) [RHEA:13089]
Other members. Genes: nirB (MORIYA_0694, A0A330LL95), nirB (MORIYA_3373, A0A330LVK0)
